Organism: Hirondellea gigas. Proteins placed by automatic annotation (unreviewed entries).

Sub-pathway: succinyl-CoA from propanoyl-CoA
Step 1 of 3: propionyl-CoA carboxylase (EC 6.4.1.3). Genes: A0A6A7FM23
  propanoyl-CoA + hydrogencarbonate + ATP = (S)-methylmalonyl-CoA + ADP + phosphate + H(+) [RHEA:23720]
  butanoyl-CoA + hydrogencarbonate + ATP = (2S)-ethylmalonyl-CoA + ADP + phosphate + H(+) [RHEA:59520]

Pathway: propanoyl-CoA degradation (metabolic intermediate metabolism) in Hirondellea gigas.
